Organism: Aegilops tauschii
Source: MapMan bin assignment (PLAZA 5.0)

Genes assigned to this bin (1):
- AET7Gv21005000

MapMan bin: Protein translocation > nucleus > nucleocytoplasmic transport > nuclear pore complex (NPC) > cytoplasmic filaments > nucleoporin (CG1)
Identifier: 23.5.1.1.7.2
Parent bin: Protein translocation > nucleus > nucleocytoplasmic transport > nuclear pore complex (NPC) > cytoplasmic filaments
